# C5-Branched dibasic acid metabolism - Prevotella dentalis
KEGG pathway pdt00660
Organism: Prevotella dentalis (Prokaryotes > Bacteria > Bacteroidota > Prevotella)
The steps and any description are KEGG's general ones. This genome's genes are matched to them by orthology.
Class: Metabolism > Carbohydrate metabolism

Isoleucine biosynthesis, pyruvate => 2-oxobutanoate (module M00535, complete in this genome):
Step 1: Pyruvate => (R)-2-Methylmalate. Acetyl-CoA + Pyruvate + H2O <=> (R)-2-Methylmalate + CoA (R07399, EC 2.3.3.21). Catalysed by (R)-citramalate synthase: Prede_0774.
Step 2: (R)-2-Methylmalate <=> 2-Methylmaleate. (R)-2-Methylmalate <=> 2-Methylmaleate + H2O (R03896, EC 4.2.1.35). Catalysed by 3-isopropylmalate/(R)-2-methylmalate dehydratase large subunit: Prede_0776; 3-isopropylmalate/(R)-2-methylmalate dehydratase small subunit: Prede_0775.
Step 3: 2-Methylmaleate <=> D-erythro-3-Methylmalate. 2-Methylmaleate + H2O <=> D-erythro-3-Methylmalate (R03898, EC 4.2.1.35). Catalysed by 3-isopropylmalate/(R)-2-methylmalate dehydratase large subunit: Prede_0776; 3-isopropylmalate/(R)-2-methylmalate dehydratase small subunit: Prede_0775.
Step 4: D-erythro-3-Methylmalate <=> 2-Oxobutanoate. 2-Oxobutanoate + CO2 + NADH + H+ <=> D-erythro-3-Methylmalate + NAD+ (R00994, EC 1.1.1.85). Catalysed by 3-isopropylmalate dehydrogenase: Prede_0773.

Further reactions:
- Pyruvate => (S)-2-Acetolactate. (S)-2-Acetolactate + CO2 <=> 2 Pyruvate (R00226, EC 2.2.1.6). Catalysed by acetolactate synthase I/II/III large subunit: Prede_0816; acetolactate synthase I/III small subunit: Prede_0815.

Modules complete in this genome:
- Isoleucine biosynthesis, pyruvate => 2-oxobutanoate (M00535)
